Organism: Aquifex aeolicus VF5, genome GCF_000008625.1 (Aquificota); 4 of 5 orthologous groups of one pathway present.

- GcvP1, Glycine cleavage system protein P (pyridoxal-binding), N-terminal domain (COG0403; EC 1.4.4.2): AQ_RS04350 (WP_010880695.1, 439 aa)
  N(6)-[(R)-lipoyl]-L-lysyl-[glycine-cleavage complex H protein] + glycine + H(+) = N(6)-[(R)-S(8)-aminomethyldihydrolipoyl]-L-lysyl-[glycine-cleavage complex H protein] + CO2
- GcvP2, Glycine cleavage system protein P (pyridoxal-binding), C-terminal domain (COG1003; EC 1.4.4.2): AQ_RS07470 (WP_010881244.1, 482 aa)
  N(6)-[(R)-lipoyl]-L-lysyl-[glycine-cleavage complex H protein] + glycine + H(+) = N(6)-[(R)-S(8)-aminomethyldihydrolipoyl]-L-lysyl-[glycine-cleavage complex H protein] + CO2
- GcvH, Glycine cleavage system protein H (lipoate-binding) (COG0509): AQ_RS01635 (WP_010880218.1, 148 aa), AQ_RS03725 (WP_010880581.1, 161 aa), AQ_RS04095 (WP_165438788.1, 154 aa), AQ_RS06455 (WP_010881076.1, 161 aa)
- Lpd, Dihydrolipoyl dehydrogenase (COG1249; EC 1.8.1.4): AQ_RS02925 (WP_010880444.1, 465 aa)
  N(6)-[(R)-dihydrolipoyl]-L-lysyl-[protein] + NAD(+) = N(6)-[(R)-lipoyl]-L-lysyl-[protein] + NADH + H(+)
Not found in this genome: GcvT (COG0404)

Pathway or system: Glycine cleavage.
